Fructose and mannose metabolism - Paroceanicella profunda
KEGG pathway ppru00051
Organism: Paroceanicella profunda (Prokaryotes > Bacteria > Alphaproteobacteria > Paroceanicella)
Projected from a reference pathway through KEGG orthologs, so not all of it need apply to this organism.
Class: Metabolism > Carbohydrate metabolism

GDP-Man biosynthesis, Fru-6P => GDP-Man (module M01000, complete in this genome)
1. D-Fructose 6-phosphate <=> D-Mannose 6-phosphate. D-Mannose 6-phosphate <=> D-Fructose 6-phosphate (R00772, EC 5.3.1.8). Catalysed by mannose-1-phosphate guanylyltransferase / mannose-6-phosphate isomerase: FDP22_22810.
2. D-Mannose 6-phosphate <=> D-Mannose 1-phosphate (R01818, EC 5.4.2.8). Catalysed by phosphomannomutase: FDP22_23245.
3. D-Mannose 1-phosphate => GDP-mannose. GTP + D-Mannose 1-phosphate <=> Diphosphate + GDP-mannose (R00885, EC 2.7.7.13). Catalysed by mannose-1-phosphate guanylyltransferase / mannose-6-phosphate isomerase: FDP22_22810.

Further reactions
  D-Fructose => D-Fructose 6-phosphate. ATP + D-Fructose <=> ADP + D-Fructose 6-phosphate (R00760, EC 2.7.1.4). Catalysed by fructokinase: FDP22_06260, FDP22_12310.
  D-Fructose 1,6-bisphosphate => D-Fructose 6-phosphate. D-Fructose 1,6-bisphosphate + H2O <=> D-Fructose 6-phosphate + Orthophosphate (R00762, EC 3.1.3.11). Catalysed by fructose-1,6-bisphosphatase I: FDP22_13925; fructose-1,6-bisphosphatase II / sedoheptulose-1,7-bisphosphatase: glpX (FDP22_07810).
  D-Fructose 1,6-bisphosphate <=> D-Glyceraldehyde 3-phosphate. D-Fructose 1,6-bisphosphate <=> Glycerone phosphate + D-Glyceraldehyde 3-phosphate (R01068, EC 4.1.2.13). Catalysed by fructose-bisphosphate aldolase, class II: FDP22_13910; fructose-bisphosphate aldolase, class I: FDP22_11840.
  D-Glyceraldehyde 3-phosphate <=> Glycerone phosphate (R01015, EC 5.3.1.1). Catalysed by triosephosphate isomerase (TIM): FDP22_16675.
  D-Fructose 1-phosphate <=> Glycerone phosphate + D-Glyceraldehyde (R02568, EC 4.1.2.13). Catalysed by fructose-bisphosphate aldolase, class II: FDP22_13910; fructose-bisphosphate aldolase, class I: FDP22_11840.
  D-Mannose => D-Mannose 6-phosphate. Protein N(pi)-phospho-L-histidine + D-Mannose <=> Protein histidine + D-Mannose 6-phosphate (R02630, EC 2.7.1.191). Catalysed by mannose PTS system EIIA component: FDP22_10590.
  GDP-mannose => GDP-D-mannuronate. GDP-mannose + H2O + 2 NAD+ <=> GDP-D-mannuronate + 2 NADH + 2 H+ (R00880, EC 1.1.1.132). Catalysed by GDP-mannose 6-dehydrogenase: FDP22_22880.
  L-Rhamnonate => 2-Dehydro-3-deoxy-L-rhamnonate. L-Rhamnonate <=> 2-Dehydro-3-deoxy-L-rhamnonate + H2O (R03774, EC 4.2.1.90). Catalysed by L-rhamnonate dehydratase: FDP22_21545.
  2,4-Diketo-3-deoxy-L-fuconate => (S)-Lactate. 2,4-Diketo-3-deoxy-L-fuconate + H2O <=> (S)-Lactate + Pyruvate (R10691, EC 3.7.1.26). Catalysed by 2,4-didehydro-3-deoxy-L-rhamnonate hydrolase: FDP22_03395.
  D-Sorbitol <=> D-Fructose. D-Sorbitol + NAD+ <=> D-Fructose + NADH + H+ (R00875, EC 1.1.1.-). Catalysed by galactitol 2-dehydrogenase / sorbitol dehydrogenase: FDP22_08050.
  alpha-D-Glucose <=> D-Fructose (R00878, EC 5.3.1.5). Catalysed by xylose isomerase: xylA (FDP22_20840).
  L-Fuculose 1-phosphate => (S)-Lactaldehyde + Glycerone phosphate. L-Fuculose 1-phosphate <=> Glycerone phosphate + (S)-Lactaldehyde (R02262, EC 4.1.2.17). Catalysed by L-fuculose-phosphate aldolase: FDP22_19250.
  L-Fucose => L-Fucono-1,5-lactone. L-Fucose + NAD+ <=> L-Fucono-1,5-lactone + NADH + H+ (R08926, EC 1.1.1.122). Catalysed by D-threo-aldose 1-dehydrogenase: FDP22_00565, FDP22_07530.
  L-Fucono-1,5-lactone => L-Fuconate. L-Fucono-1,5-lactone + H2O <=> L-Fuconate (R10689, EC 3.1.1.120). Catalysed by L-fucono-1,5-lactonase: FDP22_07525.
  2-Dehydro-3-deoxy-L-fuconate => 2,4-Diketo-3-deoxy-L-fuconate. 2-Dehydro-3-deoxy-L-fuconate + NAD+ <=> 2,4-Diketo-3-deoxy-L-fuconate + NADH + H+ (R10690, EC 1.1.1.434). Catalysed by 2-dehydro-3-deoxy-L-fuconate 4-dehydrogenase: FDP22_03400.
  Mannitol <=> D-Fructose. Mannitol + NAD+ <=> D-Fructose + NADH + H+ (R00868, EC 1.1.1.67). Catalysed by mannitol 2-dehydrogenase: FDP22_08040.

Modules complete in this genome
  GDP-Man biosynthesis, Fru-6P => GDP-Man (M01000)
